A KEGG organism pathway
Organism: Hymenobacter oligotrophus (Prokaryotes > Bacteria > Bacteroidota > Hymenobacter)
Projected from a reference pathway through KEGG orthologs, so not all of it need apply to this organism.

Genes
* D3Y59_09515: Fe-S cluster assembly protein HesB [K10773; EC 3.2.2.-, 4.2.99.18]
* nth (D3Y59_15485): endonuclease III [K10773; EC 3.2.2.-, 4.2.99.18]
* D3Y59_17200: endonuclease III [K10773; EC 3.2.2.-, 4.2.99.18]
* D3Y59_00615: uracil-DNA glycosylase [K03648; EC 3.2.2.27]
* mutY (D3Y59_15450): A/G-specific adenine glycosylase [K03575; EC 3.2.2.31]
* D3Y59_15965: DNA-3-methyladenine glycosylase [K03652; EC 3.2.2.21]
* mutM (D3Y59_03220): DNA-formamidopyrimidine glycosylase [K10563; EC 3.2.2.23, 4.2.99.18]
* D3Y59_01745: DNA-3-methyladenine glycosylase 2 family protein [K01247; EC 3.2.2.21]
* D3Y59_02275: DNA-3-methyladenine glycosylase I [K01246; EC 3.2.2.20]
* xth (D3Y59_13530): exodeoxyribonuclease III [K01142; EC 3.1.11.2]
* polA (D3Y59_14640): DNA polymerase I [K02335; EC 2.7.7.7]
* recJ (D3Y59_13715): single-stranded-DNA-specific exonuclease RecJ [K07462; EC 3.1.-.-]
* ligA (D3Y59_05050): NAD-dependent DNA ligase LigA [K01972; EC 6.5.1.2]

The pathway described above: Base excision repair - Hymenobacter oligotrophus
KEGG pathway hyh03410
Class: Genetic Information Processing > Replication and repair
